Tricarboxylic acid cycle in Paracellulophaga tyrosinoxydans

Class: Carbohydrate metabolism. Proteins placed by automatic annotation (unreviewed entries).

Sub-pathway: (S)-malate from fumarate
Step 1 of 1: fumarate hydratase (EC 4.2.1.2). Genes: fumC (SAMN05660703_1593, A0A1W1ZWA2)
  (S)-malate = fumarate + H2O [RHEA:12460]

Sub-pathway: isocitrate from oxaloacetate
Step 1 of 2: citrate synthase (unknown stereospecificity) (EC 2.3.3.16); citrate (Si)-synthase (EC 2.3.3.1). Genes: SAMN05660703_2195 (A0A1W2ASU8)
  oxaloacetate + acetyl-CoA + H2O = citrate + CoA + H(+) [RHEA:16845]
Step 2 of 2: aconitate hydratase (EC 4.2.1.3). Genes: SAMN05660703_2765 (A0A1W2C2E4)
  citrate = D-threo-isocitrate [RHEA:10336]

Sub-pathway: succinate from succinyl-CoA (ligase route)
Step 1 of 1: succinate--CoA ligase (ADP-forming) (EC 6.2.1.5); succinate--CoA ligase (GDP-forming) (EC 6.2.1.4). Genes: sucC (SAMN05660703_1980, A0A1W2AJU5), sucD (SAMN05660703_2532, A0A1W2BME6)
  succinate + ATP + CoA = succinyl-CoA + ADP + phosphate [RHEA:17661]
  GTP + succinate + CoA = succinyl-CoA + GDP + phosphate [RHEA:22120]
